One subsystem of EMBL GEMs Thalassobius maritimus DSM 28223, a genome-scale metabolic model of Thalassobius maritimus DSM 28223: 10 reactions and 5 genes.
The model file names no subsystems; reactions are grouped by the subsystem or pathway that their identifiers have in BiGG, VMH, KEGG or MetaCyc, so a group may be only a fragment of its pathway.

- H2O + NAD+ + Propanal => 2 H+ + NADH + Propionate (n-C3:0) in the cytosol. Aldehyde dehydrogenase  propanal  NAD, encoded by WP_072793362.1.
- H2O + NAD+ + Aminoacetaldehyde => Glycine + H+ + NADH in the cytosol. Aldehyde dehydrogenase  aminoacetaldehyde  NAD, encoded by WP_072793362.1.
- H2O + NAD+ + Hexanal => 2 H+ + Hexanoate (n-C6:0) + NADH in the cytosol. Aldehyde dehydrogenase  hexanal  NAD (EC 1.2.1.3, 1.2.1.36, 1.2.1.48), encoded by WP_072793362.1.
- 2 Glyoxylate + H+ => CO2 + 2 Hydroxy 3 oxopropanoate in the cytosol. Glyoxalate carboligase (EC 4.1.1.47), no gene assigned.
- (R)-Glycerate + NAD+ <=> H+ + NADH + 2 Hydroxy 3 oxopropanoate in the cytosol. 2 hydroxy 3 oxopropionate reductase  NAD (EC 1.1.1, 1.1.1.60), encoded by WP_072789353.1.
- ATP + D Gluconate => 6-Phospho-D-gluconate + ADP + H+ in the cytosol. Gluconokinase (EC 2.7.1.12), encoded by WP_072794039.1.
- ATP + 2-Inosose => ADP + Dihydroxyacetone phosphate + 2 H+ + Malonate semialdehyde in the cytosol. Inositol catabolic reactions  lumped, no gene assigned.
- 2-Methylcitrate <=> Methylisocitrate in the cytosol. Methyl cis aconitase, no gene assigned.
- 2 H2O + Dextrin => 2 D-Glucose in the cytosol. Maltodextrin glucosidase  dextrin, encoded by WP_072792678.1.
- H+ + L-tartrate => CO2 + (R)-Glycerate in the cytosol. Tartrate decarboxylase (EC 4.1.1.73), encoded by WP_072792068.1.

Genes: WP_072793362.1, WP_072794039.1, WP_072789353.1, WP_072792678.1, WP_072792068.1

Subsystem: Carbohydrates and related molecules